Organism: Coffea canephora
Source: MapMan bin assignment (PLAZA 5.0)

Inositol synthase (1):
Cc06_g01930

Inositol glucuronosyltransferase (1):
Cc02_g08970

Mannosyltransferase (2):
Cc02_g03690, Cc02_g06810

N-acetylglucosamine transferase (1):
Cc02_g10420

MapMan bin: Lipid metabolism > sphingolipid biosynthesis > glycosylinositol phosphorylceramide (GIPC) biosynthesis
Identifier: 5.4.14
Parent bin: Lipid metabolism > sphingolipid biosynthesis
Child terms with annotated genes: Lipid metabolism > sphingolipid biosynthesis > glycosylinositol phosphorylceramide (GIPC) biosynthesis > inositol phosphorylceramide synthase (IPCS) (1); Lipid metabolism > sphingolipid biosynthesis > glycosylinositol phosphorylceramide (GIPC) biosynthesis > inositol phosphorylceramide glucuronosyltransferase (IPUT1) (1); Lipid metabolism > sphingolipid biosynthesis > glycosylinositol phosphorylceramide (GIPC) biosynthesis > GIPC mannosyltransferase (GMT1) (2); Lipid metabolism > sphingolipid biosynthesis > glycosylinositol phosphorylceramide (GIPC) biosynthesis > GIPC N-acetylglucosamine transferase (GINT1) (1)
